Organism: Coraliomargarita sinensis. Proteins placed by automatic annotation (unreviewed entries).

Sub-pathway: adenosylcobalamin from cob(II)yrinate a,c-diamide
Step 2 of 7: corrinoid adenosyltransferase (EC 2.5.1.17). Genes: DDZ13_08315 (A0A317ZF92)
  2 cob(II)yrinate a,c diamide + reduced [electron-transfer flavoprotein] + 2 ATP = 2 adenosylcob(III)yrinate a,c-diamide + 2 triphosphate + oxidized [electron-transfer flavoprotein] + 3 H(+) [RHEA:11528]
  2 cob(II)alamin + reduced [electron-transfer flavoprotein] + 2 ATP = 2 adenosylcob(III)alamin + 2 triphosphate + oxidized [electron-transfer flavoprotein] + 3 H(+) [RHEA:28671]

Pathway: adenosylcobalamin biosynthesis (cofactor biosynthesis) in Coraliomargarita sinensis.
